A KEGG organism pathway
Organism: Bremia lactucae (lettuce downy mildew) (Eukaryotes > Protists > Stramenopiles > Oomycetes)
The steps and any description are KEGG's general ones. This genome's genes are matched to them by orthology.
Only part of this genome's gene assignments is listed here.

[Genes]
CCR75_002374 (94346142): cysteine desulfurase [K04487; EC 2.8.1.7]

The pathway described above: Sulfur relay system - Bremia lactucae (lettuce downy mildew)
KEGG pathway blac04122
Class: Genetic Information Processing > Folding, sorting and degradation

Ubiquitin and ubiquitin-like proteins (Ubls) are signalling messengers that control many cellular functions, such as cell proliferation, apoptosis, and DNA repair. It is suggested that Ub-protein modification evolved from prokaryotic sulfurtransfer systems. Molybdenum cofactor (Moco) and thiamin are sulfur-containing cofactors whose biosynthesis includes a key sulfur transfer step that uses unique sulfur carrier proteins, MoaD and ThiS. Ubiquitin, MoaD, and ThiS are all structurally related proteins whose C-termini are activated through adenylation by homologous E1-like enzymes. s2T biosynthesis may share similar chemistry with Moco and thiamin synthesis. In Saccharomyces cerevisiae, Urm1 and Uba4 function as part of a ubl protein conjugation system, though they have sequence homology to bacterial sulfur-transfer enzymes and the ability to function in sulfur transfer.
